Serotonin biosynthesis in Drosophila sechellia

Class: Aromatic compound metabolism. Proteins placed by automatic annotation (unreviewed entries).

Sub-pathway: serotonin from L-tryptophan
Step 1 of 2: tryptophan 5-monooxygenase (EC 1.14.16.4). Genes: Dsec\GM14234 (Dsec_GM14234, B4HVN4)
  (6R)-L-erythro-5,6,7,8-tetrahydrobiopterin + L-tryptophan + O2 = 5-hydroxy-L-tryptophan + (4aS,6R)-4a-hydroxy-L-erythro-5,6,7,8-tetrahydrobiopterin [RHEA:16709]
